Pathway: Vitamin B6 metabolism - Brettanomyces nanus
KEGG pathway bnn00750
Organism: Brettanomyces nanus (Eukaryotes > Fungi > Ascomycetes > Pichiomycetes)
Derived from the reference map by orthology, which does not show that the pathway is active here.
Class: Metabolism > Metabolism of cofactors and vitamins

## Reactions
  2-Oxo-3-hydroxy-4-phosphobutanoate <=> O-Phospho-4-hydroxy-L-threonine. O-Phospho-4-hydroxy-L-threonine + 2-Oxoglutarate <=> 2-Oxo-3-hydroxy-4-phosphobutanoate + L-Glutamate (R05085, EC 2.6.1.52). Catalysed by phosphoserine aminotransferase: FOA43_001341.
  Pyridoxine phosphate => Pyridoxal phosphate. Pyridoxine phosphate + Oxygen <=> Hydrogen peroxide + Pyridoxal phosphate (R00278, EC 1.4.3.5). Catalysed by pyridoxamine 5'-phosphate oxidase: PDX3 (FOA43_004427).
  O-Phospho-4-hydroxy-L-threonine => 4-Hydroxy-L-threonine. O-Phospho-4-hydroxy-L-threonine + H2O <=> 4-Hydroxy-L-threonine + Orthophosphate (R05086, EC 4.2.3.1). Catalysed by threonine synthase: THR4 (FOA43_001544).
  Pyridoxine <=> Pyridoxal. Pyridoxine + NADP+ <=> Pyridoxal + NADPH + H+ (R01708, EC 1.1.1.65). Catalysed by pyridoxine 4-dehydrogenase: FOA43_002462.
  Pyridoxal => Pyridoxal phosphate. ATP + Pyridoxal <=> ADP + Pyridoxal phosphate (R00174, EC 2.7.1.35). Catalysed by pyridoxine kinase: FOA43_003594, FOA43_000397.
  Pyridoxine <=> Pyridoxal. Pyridoxine + Oxygen <=> Pyridoxal + Hydrogen peroxide (R01711, EC 1.4.3.5). Catalysed by pyridoxamine 5'-phosphate oxidase: PDX3.
  Pyridoxine => Pyridoxine phosphate. ATP + Pyridoxine <=> ADP + Pyridoxine phosphate (R01909, EC 2.7.1.35). Catalysed by pyridoxine kinase: FOA43_003594, FOA43_000397.
  Pyridoxamine phosphate => Pyridoxal phosphate. Pyridoxamine phosphate + H2O + Oxygen <=> Pyridoxal phosphate + Ammonia + Hydrogen peroxide (R00277, EC 1.4.3.5). Catalysed by pyridoxamine 5'-phosphate oxidase: PDX3.
  Pyridoxamine <=> Pyridoxal. Pyridoxamine + H2O + Oxygen <=> Pyridoxal + Ammonia + Hydrogen peroxide (R01710, EC 1.4.3.5). Catalysed by pyridoxamine 5'-phosphate oxidase: PDX3.
  Pyridoxamine => Pyridoxamine phosphate. ATP + Pyridoxamine <=> ADP + Pyridoxamine phosphate (R02493, EC 2.7.1.35). Catalysed by pyridoxine kinase: FOA43_003594, FOA43_000397.
